Entner-Doudoroff pathway in Castellaniella defragrans 65Phen

Class: Carbohydrate metabolism. Proteins placed by automatic annotation (unreviewed entries).

Member: phosphogluconate dehydratase (EC 4.2.1.12). Genes: edd (BN940_05111, W8X2Z8)
  6-phospho-D-gluconate = 2-dehydro-3-deoxy-6-phospho-D-gluconate + H2O [RHEA:17277]
